One subsystem of Candida_intermedia (sint-GEM), a genome-scale metabolic model of Sungouiella intermedia: 327 reactions and 19 genes (part 3 of 3).

203. diacylglycerol acyltransferase (1-18:1, 2-16:1, 3-16:1), ER membrane, EC 2.3.1.20, 2.3.1.22, 2.3.1.26
   palmitoleoyl-CoA(4-) + diglyceride (1-18:1, 2-16:1) => coenzyme A + triglyceride (1-18:1, 2-16:1, 3-16:1)  (endoplasmic reticulum membrane)
   Genes: YNR019W or YOR245C
   Evidence: PMID 22345606

204. diacylglycerol acyltransferase (1-18:1, 2-16:1, 3-18:0), ER membrane, EC 2.3.1.20, 2.3.1.22, 2.3.1.26
   stearoyl-CoA + diglyceride (1-18:1, 2-16:1) => coenzyme A + triglyceride (1-18:1, 2-16:1, 3-18:0)  (endoplasmic reticulum membrane)
   Genes: YNR019W or YOR245C
   Evidence: PMID 22345606

205. diacylglycerol acyltransferase (1-18:1, 2-16:1, 3-18:1), ER membrane, EC 2.3.1.20, 2.3.1.22, 2.3.1.26
   oleoyl-CoA + diglyceride (1-18:1, 2-16:1) => coenzyme A + triglyceride (1-18:1, 2-16:1, 3-18:1)  (endoplasmic reticulum membrane)
   Genes: YNR019W or YOR245C
   Evidence: PMID 22345606

206. DGPP phosphatase (1-16:0, 2-16:1), vacuolar membrane, EC 3.1.3.4, 3.1.3.81
   H2O + 1,2-diacylglycerol 3-diphosphate (1-16:0, 2-16:1) => phosphatidate (1-16:0, 2-16:1) + phosphate + H+  (vacuolar membrane)
   Genes: YDR284C
   Evidence: PMID 22345606

207. PA phosphatase (1-16:0, 2-16:1), vacuolar membrane, EC 3.1.3.4, 3.1.3.81
   phosphatidate (1-16:0, 2-16:1) + H2O => phosphate + diglyceride (1-16:0, 2-16:1)  (vacuolar membrane)
   Genes: YDR284C
   Evidence: PMID 22345606

208. DGPP phosphatase (1-16:1, 2-16:1), vacuolar membrane, EC 3.1.3.4, 3.1.3.81
   H2O + 1,2-diacylglycerol 3-diphosphate (1-16:1, 2-16:1) => phosphate + phosphatidate (1-16:1, 2-16:1) + H+  (vacuolar membrane)
   Genes: YDR284C
   Evidence: PMID 22345606

209. PA phosphatase (1-16:1, 2-16:1), vacuolar membrane, EC 3.1.3.4, 3.1.3.81
   H2O + phosphatidate (1-16:1, 2-16:1) => phosphate + diglyceride (1-16:1, 2-16:1)  (vacuolar membrane)
   Genes: YDR284C
   Evidence: PMID 22345606

210. DGPP phosphatase (1-18:0, 2-16:1), vacuolar membrane, EC 3.1.3.4, 3.1.3.81
   H2O + 1,2-diacylglycerol 3-diphosphate (1-18:0, 2-16:1) => phosphate + phosphatidate (1-18:0, 2-16:1) + H+  (vacuolar membrane)
   Genes: YDR284C
   Evidence: PMID 22345606

211. PA phosphatase (1-18:0, 2-16:1), vacuolar membrane, EC 3.1.3.4, 3.1.3.81
   H2O + phosphatidate (1-18:0, 2-16:1) => phosphate + diglyceride (1-18:0, 2-16:1)  (vacuolar membrane)
   Genes: YDR284C
   Evidence: PMID 22345606

212. DGPP phosphatase (1-18:1, 2-16:1), vacuolar membrane, EC 3.1.3.4, 3.1.3.81
   H2O + 1,2-diacylglycerol 3-diphosphate (1-18:1, 2-16:1) => phosphate + phosphatidate (1-18:1, 2-16:1) + H+  (vacuolar membrane)
   Genes: YDR284C
   Evidence: PMID 22345606

213. PA phosphatase (1-18:1, 2-16:1), vacuolar membrane, EC 3.1.3.4, 3.1.3.81
   H2O + phosphatidate (1-18:1, 2-16:1) => phosphate + diglyceride (1-18:1, 2-16:1)  (vacuolar membrane)
   Genes: YDR284C
   Evidence: PMID 22345606

214. DGPP phosphatase (1-16:0, 2-18:1), vacuolar membrane, EC 3.1.3.4, 3.1.3.81
   H2O + 1,2-diacylglycerol 3-diphosphate (1-16:0, 2-18:1) => phosphate + phosphatidate (1-16:0, 2-18:1) + H+  (vacuolar membrane)
   Genes: YDR284C
   Evidence: PMID 22345606

215. PA phosphatase (1-16:0, 2-18:1), vacuolar membrane, EC 3.1.3.4, 3.1.3.81
   H2O + phosphatidate (1-16:0, 2-18:1) => phosphate + diglyceride (1-16:0, 2-18:1)  (vacuolar membrane)
   Genes: YDR284C
   Evidence: PMID 22345606

216. DGPP phosphatase (1-16:1, 2-18:1), vacuolar membrane, EC 3.1.3.4, 3.1.3.81
   H2O + 1,2-diacylglycerol 3-diphosphate (1-16:1, 2-18:1) => phosphate + phosphatidate (1-16:1, 2-18:1) + H+  (vacuolar membrane)
   Genes: YDR284C
   Evidence: PMID 22345606

217. PA phosphatase (1-16:1, 2-18:1), vacuolar membrane, EC 3.1.3.4, 3.1.3.81
   H2O + phosphatidate (1-16:1, 2-18:1) => phosphate + diglyceride (1-16:1, 2-18:1)  (vacuolar membrane)
   Genes: YDR284C
   Evidence: PMID 22345606

218. DGPP phosphatase (1-18:0, 2-18:1), vacuolar membrane, EC 3.1.3.4, 3.1.3.81
   H2O + 1,2-diacylglycerol 3-diphosphate (1-18:0, 2-18:1) => phosphate + phosphatidate (1-18:0, 2-18:1) + H+  (vacuolar membrane)
   Genes: YDR284C
   Evidence: PMID 22345606

219. PA phosphatase (1-18:0, 2-18:1), vacuolar membrane, EC 3.1.3.4, 3.1.3.81
   H2O + phosphatidate (1-18:0, 2-18:1) => phosphate + diglyceride (1-18:0, 2-18:1)  (vacuolar membrane)
   Genes: YDR284C
   Evidence: PMID 22345606

220. DGPP phosphatase (1-18:1, 2-18:1), vacuolar membrane, EC 3.1.3.4, 3.1.3.81
   H2O + 1,2-diacylglycerol 3-diphosphate (1-18:1, 2-18:1) => phosphate + phosphatidate (1-18:1, 2-18:1) + H+  (vacuolar membrane)
   Genes: YDR284C
   Evidence: PMID 22345606

221. PA phosphatase (1-18:1, 2-18:1), vacuolar membrane, EC 3.1.3.4, 3.1.3.81
   H2O + phosphatidate (1-18:1, 2-18:1) => phosphate + diglyceride (1-18:1, 2-18:1)  (vacuolar membrane)
   Genes: YDR284C
   Evidence: PMID 22345606

222. lysoPA phosphatase (16:0), vacuolar membrane, EC 3.1.3.4, 3.1.3.81
   H2O + 1-acyl-sn-glycerol 3-phosphate (16:0) => phosphate + 1-monoglyceride (16:0)  (vacuolar membrane)
   Genes: YDR284C
   Evidence: PMID 22345606

223. lysoPA phosphatase (16:1), vacuolar membrane, EC 3.1.3.4, 3.1.3.81
   H2O + 1-acyl-sn-glycerol 3-phosphate (16:1) => phosphate + 1-monoglyceride (16:1)  (vacuolar membrane)
   Genes: YDR284C
   Evidence: PMID 22345606

224. lysoPA phosphatase (18:0), vacuolar membrane, EC 3.1.3.4, 3.1.3.81
   H2O + 1-acyl-sn-glycerol 3-phosphate (18:0) => phosphate + 1-monoglyceride (18:0)  (vacuolar membrane)
   Genes: YDR284C
   Evidence: PMID 22345606

225. lysoPA phosphatase (18:1), vacuolar membrane, EC 3.1.3.4, 3.1.3.81
   H2O + 1-acyl-sn-glycerol 3-phosphate (18:1) => phosphate + 1-monoglyceride (18:1)  (vacuolar membrane)
   Genes: YDR284C
   Evidence: PMID 22345606

226. DAG lipase (1-16:0, 2-18:1), mitochondrion, EC 3.1.1.3
   H2O + diglyceride (1-16:0, 2-18:1) => H+ + 1-monoglyceride (16:0) + oleate  (mitochondrion)
   Genes: YDR058C
   Evidence: PMID 22345606

227. DAG lipase (1-16:1, 2-18:1), mitochondrion, EC 3.1.1.3
   H2O + diglyceride (1-16:1, 2-18:1) => H+ + oleate + 1-monoglyceride (16:1)  (mitochondrion)
   Genes: YDR058C
   Evidence: PMID 22345606

228. DAG lipase (1-18:0, 2-18:1), mitochondrion, EC 3.1.1.3
   H2O + diglyceride (1-18:0, 2-18:1) => H+ + oleate + 1-monoglyceride (18:0)  (mitochondrion)
   Genes: YDR058C
   Evidence: PMID 22345606

229. DAG lipase (1-18:1, 2-18:1), mitochondrion, EC 3.1.1.3
   H2O + diglyceride (1-18:1, 2-18:1) => H+ + oleate + 1-monoglyceride (18:1)  (mitochondrion)
   Genes: YDR058C
   Evidence: PMID 22345606

230. PC phospholipase A2 (1-16:0, 2-16:1), lipid particle, EC 3.1.1.3
   H2O + phosphatidylcholine (1-16:0, 2-16:1) => H+ + palmitoleate + 1-acylglycerophosphocholine (16:0)  (lipid particle)
   Genes: YKR089C
   Evidence: PMID 22345606

231. PC phospholipase A2 (1-16:1, 2-16:1), lipid particle, EC 3.1.1.3
   H2O + phosphatidylcholine (1-16:1, 2-16:1) => H+ + palmitoleate + 1-acylglycerophosphocholine (16:1)  (lipid particle)
   Genes: YKR089C
   Evidence: PMID 22345606

232. PC phospholipase A2 (1-18:0, 2-16:1), lipid particle, EC 3.1.1.3
   H2O + phosphatidylcholine (1-18:0, 2-16:1) => H+ + palmitoleate + 1-acylglycerophosphocholine (18:0)  (lipid particle)
   Genes: YKR089C
   Evidence: PMID 22345606

233. PC phospholipase A2 (1-18:1, 2-16:1), lipid particle, EC 3.1.1.3
   H2O + phosphatidylcholine (1-18:1, 2-16:1) => H+ + palmitoleate + 1-acylglycerophosphocholine (18:1)  (lipid particle)
   Genes: YKR089C
   Evidence: PMID 22345606

234. PC phospholipase A2 (1-16:0, 2-18:1), lipid particle, EC 3.1.1.3
   H2O + phosphatidylcholine (1-16:0, 2-18:1) => H+ + oleate + 1-acylglycerophosphocholine (16:0)  (lipid particle)
   Genes: YKR089C
   Evidence: PMID 22345606

235. PC phospholipase A2 (1-16:1, 2-18:1), lipid particle, EC 3.1.1.3
   H2O + phosphatidylcholine (1-16:1, 2-18:1) => H+ + oleate + 1-acylglycerophosphocholine (16:1)  (lipid particle)
   Genes: YKR089C
   Evidence: PMID 22345606

236. PC phospholipase A2 (1-18:0, 2-18:1), lipid particle, EC 3.1.1.3
   H2O + phosphatidylcholine (1-18:0, 2-18:1) => H+ + oleate + 1-acylglycerophosphocholine (18:0)  (lipid particle)
   Genes: YKR089C
   Evidence: PMID 22345606

237. PC phospholipase A2 (1-18:1, 2-18:1), lipid particle, EC 3.1.1.3
   H2O + phosphatidylcholine (1-18:1, 2-18:1) => H+ + oleate + 1-acylglycerophosphocholine (18:1)  (lipid particle)
   Genes: YKR089C
   Evidence: PMID 22345606

238. PE phospholipase A2 (1-16:0, 2-16:1), lipid particle, EC 3.1.1.3
   H2O + phosphatidylethanolamine (1-16:0, 2-16:1) => H+ + palmitoleate + 1-acylglycerophosphoethanolamine (16:0)  (lipid particle)
   Genes: YKR089C
   Evidence: PMID 22345606

239. lysoPE (1-16:0) oleoyl-CoA acyltransferase, lipid particle, EC 3.1.1.3
   oleoyl-CoA + 1-acylglycerophosphoethanolamine (16:0) => coenzyme A + phosphatidylethanolamine (1-16:0, 2-18:1)  (lipid particle)
   Genes: YMR313C
   Evidence: PMID 20016004

240. PE phospholipase A2 (1-16:0, 2-18:1), lipid particle, EC 3.1.1.3
   H2O + phosphatidylethanolamine (1-16:0, 2-18:1) => H+ + oleate + 1-acylglycerophosphoethanolamine (16:0)  (lipid particle)
   Genes: YKR089C
   Evidence: PMID 22345606

241. PE phospholipase A2 (1-16:1, 2-16:1), lipid particle, EC 3.1.1.3
   H2O + phosphatidylethanolamine (1-16:1, 2-16:1) => H+ + palmitoleate + 1-acylglycerophosphoethanolamine (16:1)  (lipid particle)
   Genes: YKR089C
   Evidence: PMID 22345606

242. lysoPE (1-16:1) oleoyl-CoA acyltransferase, lipid particle, EC 3.1.1.3
   oleoyl-CoA + 1-acylglycerophosphoethanolamine (16:1) => coenzyme A + phosphatidylethanolamine (1-16:1, 2-18:1)  (lipid particle)
   Genes: YMR313C
   Evidence: PMID 20016004

243. PE phospholipase A2 (1-16:1, 2-18:1), lipid particle, EC 3.1.1.3
   H2O + phosphatidylethanolamine (1-16:1, 2-18:1) => H+ + oleate + 1-acylglycerophosphoethanolamine (16:1)  (lipid particle)
   Genes: YKR089C
   Evidence: PMID 22345606

244. PE phospholipase A2 (1-18:0, 2-16:1), lipid particle, EC 3.1.1.3
   H2O + phosphatidylethanolamine (1-18:0, 2-16:1) => H+ + palmitoleate + 1-acylglycerophosphoethanolamine (18:0)  (lipid particle)
   Genes: YKR089C
   Evidence: PMID 22345606

245. lysoPE (1-18:0) oleoyl-CoA acyltransferase, lipid particle, EC 3.1.1.3
   oleoyl-CoA + 1-acylglycerophosphoethanolamine (18:0) => coenzyme A + phosphatidylethanolamine (1-18:0, 2-18:1)  (lipid particle)
   Genes: YMR313C
   Evidence: PMID 20016004

246. PE phospholipase A2 (1-18:0, 2-18:1), lipid particle, EC 3.1.1.3
   H2O + phosphatidylethanolamine (1-18:0, 2-18:1) => H+ + oleate + 1-acylglycerophosphoethanolamine (18:0)  (lipid particle)
   Genes: YKR089C
   Evidence: PMID 22345606

247. PE phospholipase A2 (1-18:1, 2-16:1), lipid particle, EC 3.1.1.3
   H2O + phosphatidylethanolamine (1-18:1, 2-16:1) => H+ + palmitoleate + 1-acylglycerophosphoethanolamine (18:1)  (lipid particle)
   Genes: YKR089C
   Evidence: PMID 22345606

248. lysoPE (1-18:1) oleoyl-CoA acyltransferase, lipid particle, EC 3.1.1.3
   oleoyl-CoA + 1-acylglycerophosphoethanolamine (18:1) => coenzyme A + phosphatidylethanolamine (1-18:1, 2-18:1)  (lipid particle)
   Genes: YMR313C
   Evidence: PMID 20016004

249. PE phospholipase A2 (1-18:1, 2-18:1), lipid particle, EC 3.1.1.3
   H2O + phosphatidylethanolamine (1-18:1, 2-18:1) => H+ + oleate + 1-acylglycerophosphoethanolamine (18:1)  (lipid particle)
   Genes: YKR089C
   Evidence: PMID 22345606

250. glycerol kinase, EC 2.7.1.30
   ATP + glycerol => ADP + glycerol 3-phosphate + H+  (cytoplasm)
   Genes: YHL032C
   KEGG R00847; MetaNetX MNXR100348

251. glycerol-3-phosphatase, EC 3.1.3.21
   glycerol 3-phosphate + H2O => glycerol + phosphate  (cytoplasm)
   Genes: YIL053W or YIL053W
   KEGG R00841; MetaNetX MNXR99894

252. diacylglycerol acyltransferase (1-16:0, 2-16:1, 3-16:0), lipid particle, EC 2.3.1.20, 2.3.1.22
   palmitoyl-CoA + diglyceride (1-16:0, 2-16:1) => coenzyme A + triglyceride (1-16:0, 2-16:1, 3-16:0)  (lipid particle)
   Genes: YOR245C
   Evidence: PMID 22345606

253. TAG lipase (1-16:0, 2-16:1, 3-16:0), lipid particle, EC 3.1.1.-, 3.1.1.3
   triglyceride (1-16:0, 2-16:1, 3-16:0) + H2O => H+ + palmitate + diglyceride (1-16:0, 2-16:1)  (lipid particle)
   Genes: YBR204C or YKR089C or YMR313C or YCR068W
   Evidence: PMID 22345606

254. diacylglycerol acyltransferase (1-16:0, 2-16:1, 3-16:1), lipid particle, EC 2.3.1.20, 2.3.1.22
   palmitoleoyl-CoA(4-) + diglyceride (1-16:0, 2-16:1) => coenzyme A + triglyceride (1-16:0, 2-16:1, 3-16:1)  (lipid particle)
   Genes: YOR245C
   Evidence: PMID 22345606

255. TAG lipase (1-16:0, 2-16:1, 3-16:1), lipid particle, EC 3.1.1.-, 3.1.1.3
   triglyceride (1-16:0, 2-16:1, 3-16:1) + H2O => H+ + palmitoleate + diglyceride (1-16:0, 2-16:1)  (lipid particle)
   Genes: YBR204C or YKR089C or YMR313C
   Evidence: PMID 22345606

256. diacylglycerol acyltransferase (1-16:0, 2-16:1, 3-18:0), lipid particle, EC 2.3.1.20, 2.3.1.22
   stearoyl-CoA + diglyceride (1-16:0, 2-16:1) => coenzyme A + triglyceride (1-16:0, 2-16:1, 3-18:0)  (lipid particle)
   Genes: YOR245C
   Evidence: PMID 22345606

257. TAG lipase (1-16:0, 2-16:1, 3-18:0), lipid particle, EC 3.1.1.-, 3.1.1.3
   triglyceride (1-16:0, 2-16:1, 3-18:0) + H2O => H+ + stearate + diglyceride (1-16:0, 2-16:1)  (lipid particle)
   Genes: YBR204C or YKR089C or YMR313C
   Evidence: PMID 22345606

258. diacylglycerol acyltransferase (1-16:0, 2-16:1, 3-18:1), lipid particle, EC 2.3.1.20, 2.3.1.22
   oleoyl-CoA + diglyceride (1-16:0, 2-16:1) => coenzyme A + triglyceride (1-16:0, 2-16:1, 3-18:1)  (lipid particle)
   Genes: YOR245C
   Evidence: PMID 22345606

259. TAG lipase (1-16:0, 2-16:1, 3-18:1), lipid particle, EC 3.1.1.-, 3.1.1.3
   triglyceride (1-16:0, 2-16:1, 3-18:1) + H2O => H+ + oleate + diglyceride (1-16:0, 2-16:1)  (lipid particle)
   Genes: YBR204C or YKR089C or YMR313C
   Evidence: PMID 22345606

260. DAG lipase (1-16:0, 2-16:1), lipid particle, EC 3.1.1.3
   diglyceride (1-16:0, 2-16:1) + H2O => H+ + palmitoleate + 1-monoglyceride (16:0)  (lipid particle)
   Genes: YMR313C
   Evidence: PMID 22345606

261. MAG lipase (1-16:0), lipid particle, EC 3.1.1.23
   H2O + 1-monoglyceride (16:0) => H+ + palmitate + glycerol  (lipid particle)
   Genes: YKL094W
   Evidence: PMID 22345606

262. diacylglycerol acyltransferase (1-16:0, 2-18:1, 3-16:0), lipid particle, EC 2.3.1.20, 2.3.1.22
   palmitoyl-CoA + diglyceride (1-16:0, 2-18:1) => coenzyme A + triglyceride (1-16:0, 2-18:1, 3-16:0)  (lipid particle)
   Genes: YOR245C
   Evidence: PMID 22345606

263. TAG lipase (1-16:0, 2-18:1, 3-16:0), lipid particle, EC 3.1.1.-, 3.1.1.3
   triglyceride (1-16:0, 2-18:1, 3-16:0) + H2O => H+ + palmitate + diglyceride (1-16:0, 2-18:1)  (lipid particle)
   Genes: YBR204C or YKR089C or YMR313C
   Evidence: PMID 22345606

264. diacylglycerol acyltransferase (1-16:0, 2-18:1, 3-16:1), lipid particle, EC 2.3.1.20, 2.3.1.22
   palmitoleoyl-CoA(4-) + diglyceride (1-16:0, 2-18:1) => coenzyme A + triglyceride (1-16:0, 2-18:1, 3-16:1)  (lipid particle)
   Genes: YOR245C
   Evidence: PMID 22345606

265. TAG lipase (1-16:0, 2-18:1, 3-16:1), lipid particle, EC 3.1.1.-, 3.1.1.3
   triglyceride (1-16:0, 2-18:1, 3-16:1) + H2O => H+ + palmitoleate + diglyceride (1-16:0, 2-18:1)  (lipid particle)
   Genes: YBR204C or YKR089C or YMR313C
   Evidence: PMID 22345606

266. diacylglycerol acyltransferase (1-16:0, 2-18:1, 3-18:0), lipid particle, EC 2.3.1.20, 2.3.1.22
   stearoyl-CoA + diglyceride (1-16:0, 2-18:1) => coenzyme A + triglyceride (1-16:0, 2-18:1, 3-18:0)  (lipid particle)
   Genes: YOR245C
   Evidence: PMID 22345606

267. TAG lipase (1-16:0, 2-18:1, 3-18:0), lipid particle, EC 3.1.1.-, 3.1.1.3
   triglyceride (1-16:0, 2-18:1, 3-18:0) + H2O => H+ + stearate + diglyceride (1-16:0, 2-18:1)  (lipid particle)
   Genes: YBR204C or YKR089C or YMR313C
   Evidence: PMID 22345606

268. diacylglycerol acyltransferase (1-16:0, 2-18:1, 3-18:1), lipid particle, EC 2.3.1.20, 2.3.1.22
   oleoyl-CoA + diglyceride (1-16:0, 2-18:1) => coenzyme A + triglyceride (1-16:0, 2-18:1, 3-18:1)  (lipid particle)
   Genes: YOR245C
   Evidence: PMID 22345606

269. TAG lipase (1-16:0, 2-18:1, 3-18:1), lipid particle, EC 3.1.1.-, 3.1.1.3
   triglyceride (1-16:0, 2-18:1, 3-18:1) + H2O => H+ + oleate + diglyceride (1-16:0, 2-18:1)  (lipid particle)
   Genes: YBR204C or YKR089C or YMR313C
   Evidence: PMID 22345606

270. DAG lipase (1-16:0, 2-18:1), lipid particle, EC 3.1.1.3
   diglyceride (1-16:0, 2-18:1) + H2O => H+ + oleate + 1-monoglyceride (16:0)  (lipid particle)
   Genes: YMR313C
   Evidence: PMID 22345606

271. diacylglycerol acyltransferase (1-16:1, 2-16:1, 3-16:0), lipid particle, EC 2.3.1.20, 2.3.1.22
   palmitoyl-CoA + diglyceride (1-16:1, 2-16:1) => coenzyme A + triglyceride (1-16:1, 2-16:1, 3-16:0)  (lipid particle)
   Genes: YOR245C
   Evidence: PMID 22345606

272. TAG lipase (1-16:1, 2-16:1, 3-16:0), lipid particle, EC 3.1.1.-, 3.1.1.3
   triglyceride (1-16:1, 2-16:1, 3-16:0) + H2O => H+ + palmitate + diglyceride (1-16:1, 2-16:1)  (lipid particle)
   Genes: YBR204C or YKR089C or YMR313C
   Evidence: PMID 22345606

273. diacylglycerol acyltransferase (1-16:1, 2-16:1, 3-16:1), lipid particle, EC 2.3.1.20, 2.3.1.22
   palmitoleoyl-CoA(4-) + diglyceride (1-16:1, 2-16:1) => coenzyme A + triglyceride (1-16:1, 2-16:1, 3-16:1)  (lipid particle)
   Genes: YOR245C
   Evidence: PMID 22345606

274. TAG lipase (1-16:1, 2-16:1, 3-16:1), lipid particle, EC 3.1.1.-, 3.1.1.3
   triglyceride (1-16:1, 2-16:1, 3-16:1) + H2O => H+ + palmitoleate + diglyceride (1-16:1, 2-16:1)  (lipid particle)
   Genes: YBR204C or YKR089C or YMR313C
   Evidence: PMID 22345606

275. diacylglycerol acyltransferase (1-16:1, 2-16:1, 3-18:0), lipid particle, EC 2.3.1.20, 2.3.1.22
   stearoyl-CoA + diglyceride (1-16:1, 2-16:1) => coenzyme A + triglyceride (1-16:1, 2-16:1, 3-18:0)  (lipid particle)
   Genes: YOR245C
   Evidence: PMID 22345606

276. TAG lipase (1-16:1, 2-16:1, 3-18:0), lipid particle, EC 3.1.1.-, 3.1.1.3
   triglyceride (1-16:1, 2-16:1, 3-18:0) + H2O => H+ + stearate + diglyceride (1-16:1, 2-16:1)  (lipid particle)
   Genes: YBR204C or YKR089C or YMR313C
   Evidence: PMID 22345606

277. diacylglycerol acyltransferase (1-16:1, 2-16:1, 3-18:1), lipid particle, EC 2.3.1.20, 2.3.1.22
   oleoyl-CoA + diglyceride (1-16:1, 2-16:1) => coenzyme A + triglyceride (1-16:1, 2-16:1, 3-18:1)  (lipid particle)
   Genes: YOR245C
   Evidence: PMID 22345606

278. TAG lipase (1-16:1, 2-16:1, 3-18:1), lipid particle, EC 3.1.1.-, 3.1.1.3
   triglyceride (1-16:1, 2-16:1, 3-18:1) + H2O => H+ + oleate + diglyceride (1-16:1, 2-16:1)  (lipid particle)
   Genes: YBR204C or YKR089C or YMR313C
   Evidence: PMID 22345606

279. DAG lipase (1-16:1, 2-16:1), lipid particle, EC 3.1.1.3
   diglyceride (1-16:1, 2-16:1) + H2O => H+ + palmitoleate + 1-monoglyceride (16:1)  (lipid particle)
   Genes: YCR068W or YMR313C
   Evidence: PMID 22345606

280. MAG lipase (1-16:1), lipid particle, EC 3.1.1.23
   H2O + 1-monoglyceride (16:1) => H+ + palmitoleate + glycerol  (lipid particle)
   Genes: YKL094W
   Evidence: PMID 22345606

281. diacylglycerol acyltransferase (1-16:1, 2-18:1, 3-16:0), lipid particle, EC 2.3.1.20, 2.3.1.22
   palmitoyl-CoA + diglyceride (1-16:1, 2-18:1) => coenzyme A + triglyceride (1-16:1, 2-18:1, 3-16:0)  (lipid particle)
   Genes: YOR245C
   Evidence: PMID 22345606

282. TAG lipase (1-16:1, 2-18:1, 3-16:0), lipid particle, EC 3.1.1.-, 3.1.1.3
   triglyceride (1-16:1, 2-18:1, 3-16:0) + H2O => H+ + palmitate + diglyceride (1-16:1, 2-18:1)  (lipid particle)
   Genes: YBR204C or YKR089C or YMR313C
   Evidence: PMID 22345606

283. diacylglycerol acyltransferase (1-16:1, 2-18:1, 3-16:1), lipid particle, EC 2.3.1.20, 2.3.1.22
   palmitoleoyl-CoA(4-) + diglyceride (1-16:1, 2-18:1) => coenzyme A + triglyceride (1-16:1, 2-18:1, 3-16:1)  (lipid particle)
   Genes: YOR245C
   Evidence: PMID 22345606

284. TAG lipase (1-16:1, 2-18:1, 3-16:1), lipid particle, EC 3.1.1.-, 3.1.1.3
   triglyceride (1-16:1, 2-18:1, 3-16:1) + H2O => H+ + palmitoleate + diglyceride (1-16:1, 2-18:1)  (lipid particle)
   Genes: YBR204C or YKR089C or YMR313C
   Evidence: PMID 22345606

285. diacylglycerol acyltransferase (1-16:1, 2-18:1, 3-18:0), lipid particle, EC 2.3.1.20, 2.3.1.22
   stearoyl-CoA + diglyceride (1-16:1, 2-18:1) => coenzyme A + triglyceride (1-16:1, 2-18:1, 3-18:0)  (lipid particle)
   Genes: YOR245C
   Evidence: PMID 22345606

286. TAG lipase (1-16:1, 2-18:1, 3-18:0), lipid particle, EC 3.1.1.-, 3.1.1.3
   triglyceride (1-16:1, 2-18:1, 3-18:0) + H2O => H+ + stearate + diglyceride (1-16:1, 2-18:1)  (lipid particle)
   Genes: YBR204C or YKR089C or YMR313C
   Evidence: PMID 22345606

287. diacylglycerol acyltransferase (1-16:1, 2-18:1, 3-18:1), lipid particle, EC 2.3.1.20, 2.3.1.22
   oleoyl-CoA + diglyceride (1-16:1, 2-18:1) => coenzyme A + triglyceride (1-16:1, 2-18:1, 3-18:1)  (lipid particle)
   Genes: YOR245C
   Evidence: PMID 22345606

288. TAG lipase (1-16:1, 2-18:1, 3-18:1), lipid particle, EC 3.1.1.-, 3.1.1.3
   triglyceride (1-16:1, 2-18:1, 3-18:1) + H2O => H+ + oleate + diglyceride (1-16:1, 2-18:1)  (lipid particle)
   Genes: YBR204C or YKR089C or YMR313C
   Evidence: PMID 22345606

289. DAG lipase (1-16:1, 2-18:1), lipid particle, EC 3.1.1.3
   diglyceride (1-16:1, 2-18:1) + H2O => H+ + oleate + 1-monoglyceride (16:1)  (lipid particle)
   Genes: YMR313C
   Evidence: PMID 22345606

290. diacylglycerol acyltransferase (1-18:0, 2-16:1, 3-16:0), lipid particle, EC 2.3.1.20, 2.3.1.22
   palmitoyl-CoA + diglyceride (1-18:0, 2-16:1) => coenzyme A + triglyceride (1-18:0, 2-16:1, 3-16:0)  (lipid particle)
   Genes: YOR245C
   Evidence: PMID 22345606

291. TAG lipase (1-18:0, 2-16:1, 3-16:0), lipid particle, EC 3.1.1.-, 3.1.1.3
   triglyceride (1-18:0, 2-16:1, 3-16:0) + H2O => H+ + palmitate + diglyceride (1-18:0, 2-16:1)  (lipid particle)
   Genes: YBR204C or YKR089C or YMR313C
   Evidence: PMID 22345606

292. diacylglycerol acyltransferase (1-18:0, 2-16:1, 3-16:1), lipid particle, EC 2.3.1.20, 2.3.1.22
   palmitoleoyl-CoA(4-) + diglyceride (1-18:0, 2-16:1) => coenzyme A + triglyceride (1-18:0, 2-16:1, 3-16:1)  (lipid particle)
   Genes: YOR245C
   Evidence: PMID 22345606

293. TAG lipase (1-18:0, 2-16:1, 3-16:1), lipid particle, EC 3.1.1.-, 3.1.1.3
   triglyceride (1-18:0, 2-16:1, 3-16:1) + H2O => H+ + palmitoleate + diglyceride (1-18:0, 2-16:1)  (lipid particle)
   Genes: YBR204C or YKR089C or YMR313C
   Evidence: PMID 22345606

294. diacylglycerol acyltransferase (1-18:0, 2-16:1, 3-18:0), lipid particle, EC 2.3.1.20, 2.3.1.22
   stearoyl-CoA + diglyceride (1-18:0, 2-16:1) => coenzyme A + triglyceride (1-18:0, 2-16:1, 3-18:0)  (lipid particle)
   Genes: YOR245C
   Evidence: PMID 22345606

295. TAG lipase (1-18:0, 2-16:1, 3-18:0), lipid particle, EC 3.1.1.-, 3.1.1.3
   triglyceride (1-18:0, 2-16:1, 3-18:0) + H2O => H+ + stearate + diglyceride (1-18:0, 2-16:1)  (lipid particle)
   Genes: YBR204C or YKR089C or YMR313C
   Evidence: PMID 22345606

296. diacylglycerol acyltransferase (1-18:0, 2-16:1, 3-18:1), lipid particle, EC 2.3.1.20, 2.3.1.22
   oleoyl-CoA + diglyceride (1-18:0, 2-16:1) => coenzyme A + triglyceride (1-18:0, 2-16:1, 3-18:1)  (lipid particle)
   Genes: YOR245C
   Evidence: PMID 22345606

297. TAG lipase (1-18:0, 2-16:1, 3-18:1), lipid particle, EC 3.1.1.-, 3.1.1.3
   triglyceride (1-18:0, 2-16:1, 3-18:1) + H2O => H+ + oleate + diglyceride (1-18:0, 2-16:1)  (lipid particle)
   Genes: YBR204C or YKR089C or YMR313C
   Evidence: PMID 22345606

298. DAG lipase (1-18:0, 2-16:1), lipid particle, EC 3.1.1.3
   diglyceride (1-18:0, 2-16:1) + H2O => H+ + palmitoleate + 1-monoglyceride (18:0)  (lipid particle)
   Genes: YMR313C
   Evidence: PMID 22345606

299. MAG lipase (1-18:0), lipid particle, EC 3.1.1.23
   H2O + 1-monoglyceride (18:0) => H+ + stearate + glycerol  (lipid particle)
   Genes: YKL094W
   Evidence: PMID 22345606

300. diacylglycerol acyltransferase (1-18:0, 2-18:1, 3-16:0), lipid particle, EC 2.3.1.20, 2.3.1.22
   palmitoyl-CoA + diglyceride (1-18:0, 2-18:1) => coenzyme A + triglyceride (1-18:0, 2-18:1, 3-16:0)  (lipid particle)
   Genes: YOR245C
   Evidence: PMID 22345606

301. TAG lipase (1-18:0, 2-18:1, 3-16:0), lipid particle, EC 3.1.1.-, 3.1.1.3
   triglyceride (1-18:0, 2-18:1, 3-16:0) + H2O => H+ + palmitate + diglyceride (1-18:0, 2-18:1)  (lipid particle)
   Genes: YBR204C or YKR089C or YMR313C
   Evidence: PMID 22345606

302. diacylglycerol acyltransferase (1-18:0, 2-18:1, 3-16:1), lipid particle, EC 2.3.1.20, 2.3.1.22
   palmitoleoyl-CoA(4-) + diglyceride (1-18:0, 2-18:1) => coenzyme A + triglyceride (1-18:0, 2-18:1, 3-16:1)  (lipid particle)
   Genes: YOR245C
   Evidence: PMID 22345606

303. TAG lipase (1-18:0, 2-18:1, 3-16:1), lipid particle, EC 3.1.1.-, 3.1.1.3
   triglyceride (1-18:0, 2-18:1, 3-16:1) + H2O => H+ + palmitoleate + diglyceride (1-18:0, 2-18:1)  (lipid particle)
   Genes: YBR204C or YKR089C or YMR313C
   Evidence: PMID 22345606

304. diacylglycerol acyltransferase (1-18:0, 2-18:1, 3-18:0), lipid particle, EC 2.3.1.20, 2.3.1.22
   stearoyl-CoA + diglyceride (1-18:0, 2-18:1) => coenzyme A + triglyceride (1-18:0, 2-18:1, 3-18:0)  (lipid particle)
   Genes: YOR245C
   Evidence: PMID 22345606

305. TAG lipase (1-18:0, 2-18:1, 3-18:0), lipid particle, EC 3.1.1.-, 3.1.1.3
   triglyceride (1-18:0, 2-18:1, 3-18:0) + H2O => H+ + stearate + diglyceride (1-18:0, 2-18:1)  (lipid particle)
   Genes: YBR204C or YKR089C or YMR313C
   Evidence: PMID 22345606

306. diacylglycerol acyltransferase (1-18:0, 2-18:1, 3-18:1), lipid particle, EC 2.3.1.20, 2.3.1.22
   oleoyl-CoA + diglyceride (1-18:0, 2-18:1) => coenzyme A + triglyceride (1-18:0, 2-18:1, 3-18:1)  (lipid particle)
   Genes: YOR245C
   Evidence: PMID 22345606

307. TAG lipase (1-18:0, 2-18:1, 3-18:1), lipid particle, EC 3.1.1.-, 3.1.1.3
   triglyceride (1-18:0, 2-18:1, 3-18:1) + H2O => H+ + oleate + diglyceride (1-18:0, 2-18:1)  (lipid particle)
   Genes: YBR204C or YKR089C or YMR313C
   Evidence: PMID 22345606

308. DAG lipase (1-18:0, 2-18:1), lipid particle, EC 3.1.1.3
   diglyceride (1-18:0, 2-18:1) + H2O => H+ + oleate + 1-monoglyceride (18:0)  (lipid particle)
   Genes: YMR313C
   Evidence: PMID 22345606

309. diacylglycerol acyltransferase (1-18:1, 2-16:1, 3-16:0), lipid particle, EC 2.3.1.20, 2.3.1.22
   palmitoyl-CoA + diglyceride (1-18:1, 2-16:1) => coenzyme A + triglyceride (1-18:1, 2-16:1, 3-16:0)  (lipid particle)
   Genes: YOR245C
   Evidence: PMID 22345606

310. TAG lipase (1-18:1, 2-16:1, 3-16:0), lipid particle, EC 3.1.1.-, 3.1.1.3
   triglyceride (1-18:1, 2-16:1, 3-16:0) + H2O => H+ + palmitate + diglyceride (1-18:1, 2-16:1)  (lipid particle)
   Genes: YBR204C or YKR089C or YMR313C
   Evidence: PMID 22345606

311. diacylglycerol acyltransferase (1-18:1, 2-16:1, 3-16:1), lipid particle, EC 2.3.1.20, 2.3.1.22
   palmitoleoyl-CoA(4-) + diglyceride (1-18:1, 2-16:1) => coenzyme A + triglyceride (1-18:1, 2-16:1, 3-16:1)  (lipid particle)
   Genes: YOR245C
   Evidence: PMID 22345606

312. TAG lipase (1-18:1, 2-16:1, 3-16:1), lipid particle, EC 3.1.1.-, 3.1.1.3
   triglyceride (1-18:1, 2-16:1, 3-16:1) + H2O => H+ + palmitoleate + diglyceride (1-18:1, 2-16:1)  (lipid particle)
   Genes: YBR204C or YKR089C or YMR313C
   Evidence: PMID 22345606

313. diacylglycerol acyltransferase (1-18:1, 2-16:1, 3-18:0), lipid particle, EC 2.3.1.20, 2.3.1.22
   stearoyl-CoA + diglyceride (1-18:1, 2-16:1) => coenzyme A + triglyceride (1-18:1, 2-16:1, 3-18:0)  (lipid particle)
   Genes: YOR245C
   Evidence: PMID 22345606

314. TAG lipase (1-18:1, 2-16:1, 3-18:0), lipid particle, EC 3.1.1.-, 3.1.1.3
   triglyceride (1-18:1, 2-16:1, 3-18:0) + H2O => H+ + stearate + diglyceride (1-18:1, 2-16:1)  (lipid particle)
   Genes: YBR204C or YKR089C or YMR313C
   Evidence: PMID 22345606

315. diacylglycerol acyltransferase (1-18:1, 2-16:1, 3-18:1), lipid particle, EC 2.3.1.20, 2.3.1.22
   oleoyl-CoA + diglyceride (1-18:1, 2-16:1) => coenzyme A + triglyceride (1-18:1, 2-16:1, 3-18:1)  (lipid particle)
   Genes: YOR245C
   Evidence: PMID 22345606

316. TAG lipase (1-18:1, 2-16:1, 3-18:1), lipid particle, EC 3.1.1.-, 3.1.1.3
   triglyceride (1-18:1, 2-16:1, 3-18:1) + H2O => H+ + oleate + diglyceride (1-18:1, 2-16:1)  (lipid particle)
   Genes: YBR204C or YKR089C or YMR313C
   Evidence: PMID 22345606

317. DAG lipase (1-18:1, 2-16:1), lipid particle, EC 3.1.1.3
   diglyceride (1-18:1, 2-16:1) + H2O => H+ + palmitoleate + 1-monoglyceride (18:1)  (lipid particle)
   Genes: YMR313C
   Evidence: PMID 22345606

318. MAG lipase (1-18:1), lipid particle, EC 3.1.1.23
   H2O + 1-monoglyceride (18:1) => H+ + oleate + glycerol  (lipid particle)
   Genes: YKL094W
   Evidence: PMID 22345606

319. diacylglycerol acyltransferase (1-18:1, 2-18:1, 3-16:0), lipid particle, EC 2.3.1.20, 2.3.1.22
   palmitoyl-CoA + diglyceride (1-18:1, 2-18:1) => coenzyme A + triglyceride (1-18:1, 2-18:1, 3-16:0)  (lipid particle)
   Genes: YOR245C
   Evidence: PMID 22345606

320. TAG lipase (1-18:1, 2-18:1, 3-16:0), lipid particle, EC 3.1.1.-, 3.1.1.3
   triglyceride (1-18:1, 2-18:1, 3-16:0) + H2O => H+ + palmitate + diglyceride (1-18:1, 2-18:1)  (lipid particle)
   Genes: YBR204C or YKR089C or YMR313C
   Evidence: PMID 22345606

321. diacylglycerol acyltransferase (1-18:1, 2-18:1, 3-16:1), lipid particle, EC 2.3.1.20, 2.3.1.22
   palmitoleoyl-CoA(4-) + diglyceride (1-18:1, 2-18:1) => coenzyme A + triglyceride (1-18:1, 2-18:1, 3-16:1)  (lipid particle)
   Genes: YOR245C
   Evidence: PMID 22345606

322. TAG lipase (1-18:1, 2-18:1, 3-16:1), lipid particle, EC 3.1.1.-, 3.1.1.3
   triglyceride (1-18:1, 2-18:1, 3-16:1) + H2O => H+ + palmitoleate + diglyceride (1-18:1, 2-18:1)  (lipid particle)
   Genes: YBR204C or YKR089C or YMR313C
   Evidence: PMID 22345606

323. diacylglycerol acyltransferase (1-18:1, 2-18:1, 3-18:0), lipid particle, EC 2.3.1.20, 2.3.1.22
   stearoyl-CoA + diglyceride (1-18:1, 2-18:1) => coenzyme A + triglyceride (1-18:1, 2-18:1, 3-18:0)  (lipid particle)
   Genes: YOR245C
   Evidence: PMID 22345606

324. TAG lipase (1-18:1, 2-18:1, 3-18:0), lipid particle, EC 3.1.1.-, 3.1.1.3
   triglyceride (1-18:1, 2-18:1, 3-18:0) + H2O => H+ + stearate + diglyceride (1-18:1, 2-18:1)  (lipid particle)
   Genes: YBR204C or YKR089C or YMR313C
   Evidence: PMID 22345606

325. diacylglycerol acyltransferase (1-18:1, 2-18:1, 3-18:1), lipid particle, EC 2.3.1.20, 2.3.1.22
   oleoyl-CoA + diglyceride (1-18:1, 2-18:1) => coenzyme A + triglyceride (1-18:1, 2-18:1, 3-18:1)  (lipid particle)
   Genes: YOR245C
   Evidence: PMID 22345606

326. TAG lipase (1-18:1, 2-18:1, 3-18:1), lipid particle, EC 3.1.1.-, 3.1.1.3
   triglyceride (1-18:1, 2-18:1, 3-18:1) + H2O => H+ + oleate + diglyceride (1-18:1, 2-18:1)  (lipid particle)
   Genes: YBR204C or YKR089C or YMR313C
   Evidence: PMID 22345606

327. DAG lipase (1-18:1, 2-18:1), lipid particle, EC 3.1.1.3
   diglyceride (1-18:1, 2-18:1) + H2O => H+ + oleate + 1-monoglyceride (18:1)  (lipid particle)
   Genes: YMR313C
   Evidence: PMID 22345606

Subsystem: Glycerolipid metabolism